RNA processing > organelle machinery > RNA modification > C-to-U RNA editing > PPR-type RNA editing factor activities > RNA editing factor (PDM2)
Zea mays, MapMan bin assignment (PLAZA 5.0)

Identifier: 16.11.3.3.4.60
Parent bin: RNA processing > organelle machinery > RNA modification > C-to-U RNA editing > PPR-type RNA editing factor activities

Genes assigned to this bin (1):
- LOC103651615 (pentatricopeptide repeat-containing protein At1g10910, chloroplastic)
